Organism: Phyllostachys edulis
Source: MapMan bin assignment (PLAZA 5.0)

Proteome (163):
PH02Gene00035, PH02Gene01432, PH02Gene01767, PH02Gene02467, PH02Gene03118, PH02Gene03141, PH02Gene03172, PH02Gene03681, PH02Gene04424, PH02Gene04943, PH02Gene04966, PH02Gene05491, PH02Gene06195, PH02Gene06640, PH02Gene06720, PH02Gene06748, PH02Gene06847, PH02Gene08062, PH02Gene08421, PH02Gene08474, PH02Gene08515, PH02Gene08742, PH02Gene08954, PH02Gene09207, PH02Gene09210,
PH02Gene09627, PH02Gene09655, PH02Gene10319, PH02Gene10568, PH02Gene10599, PH02Gene11578, PH02Gene11624, PH02Gene11838, PH02Gene11873, PH02Gene11920, PH02Gene12168, PH02Gene12305, PH02Gene12942, PH02Gene13014, PH02Gene14492, PH02Gene14778, PH02Gene15146, PH02Gene15147, PH02Gene15216, PH02Gene15329, PH02Gene16128, PH02Gene16129, PH02Gene16513, PH02Gene16557, PH02Gene16573,
PH02Gene16605, PH02Gene16659, PH02Gene16850, PH02Gene17356, PH02Gene17551, PH02Gene17877, PH02Gene18208, PH02Gene18427, PH02Gene18666, PH02Gene18842, PH02Gene19525, PH02Gene19585, PH02Gene20028, PH02Gene20310, PH02Gene20476, PH02Gene21755, PH02Gene21874, PH02Gene22332, PH02Gene22415, PH02Gene22441, PH02Gene23060, PH02Gene23342, PH02Gene23705, PH02Gene23825, PH02Gene23923,
PH02Gene23942, PH02Gene24461, PH02Gene25063, PH02Gene25064, PH02Gene25372, PH02Gene25601, PH02Gene25613, PH02Gene26364, PH02Gene27134, PH02Gene27232, PH02Gene27299, PH02Gene27758, PH02Gene27923, PH02Gene27990, PH02Gene28596, PH02Gene28731, PH02Gene28973, PH02Gene29041, PH02Gene29415, PH02Gene29941, PH02Gene30099, PH02Gene30699, PH02Gene31206, PH02Gene31307, PH02Gene31455,
PH02Gene32522, PH02Gene32592, PH02Gene32626, PH02Gene32733, PH02Gene32789, PH02Gene33350, PH02Gene33412, PH02Gene33427, PH02Gene33893, PH02Gene33990, PH02Gene34497, PH02Gene34672, PH02Gene34772, PH02Gene35025, PH02Gene36117, PH02Gene36180, PH02Gene36827, PH02Gene37369, PH02Gene37442, PH02Gene37637, PH02Gene38808, PH02Gene39034, PH02Gene39097, PH02Gene39303, PH02Gene39458,
PH02Gene39577, PH02Gene40187, PH02Gene40236, PH02Gene40308, PH02Gene40666, PH02Gene40732, PH02Gene40839, PH02Gene40886, PH02Gene41070, PH02Gene41899, PH02Gene42141, PH02Gene42551, PH02Gene42751, PH02Gene43223, PH02Gene43887, PH02Gene44169, PH02Gene44246, PH02Gene44359, PH02Gene44427, PH02Gene44760, PH02Gene45357, PH02Gene45376, PH02Gene45389, PH02Gene46066, PH02Gene46705,
PH02Gene46785, PH02Gene47126, PH02Gene47420, PH02Gene47752, PH02Gene47775, PH02Gene48246, PH02Gene48689, PH02Gene48989, PH02Gene49701, PH02Gene50120, PH02Gene50537, PH02Gene50541, PH02Gene51358

Processome (72):
PH02Gene09821 PH02Gene37328 PH02Gene07607 PH02Gene36004 PH02Gene24700 PH02Gene36463 PH02Gene47577 PH02Gene38163 PH02Gene00295 PH02Gene18161 PH02Gene19438 PH02Gene10729 PH02Gene43987 PH02Gene50443 PH02Gene24285 PH02Gene35972 PH02Gene40898 PH02Gene35261 PH02Gene48295 PH02Gene46302 PH02Gene13878 PH02Gene42823 PH02Gene07731 PH02Gene00410 PH02Gene25078
PH02Gene11000 PH02Gene40834 PH02Gene00639 PH02Gene51014 PH02Gene08006 PH02Gene01985 PH02Gene12544 PH02Gene48486 PH02Gene46841 PH02Gene37914 PH02Gene16530 PH02Gene04542 PH02Gene22775 PH02Gene03911 PH02Gene33555 PH02Gene09820 PH02Gene27243 PH02Gene20367 PH02Gene04334 PH02Gene36207 PH02Gene29584 PH02Gene08131 PH02Gene18163 PH02Gene38373 PH02Gene28108
PH02Gene16463 PH02Gene04514 PH02Gene22719 PH02Gene45934 PH02Gene13719 PH02Gene14360 PH02Gene02443 PH02Gene47354 PH02Gene25951 PH02Gene42925 PH02Gene41561 PH02Gene22449 PH02Gene25207 PH02Gene39622 PH02Gene38423 PH02Gene31933 PH02Gene39914 PH02Gene41644 PH02Gene39000 PH02Gene24282 PH02Gene50557 PH02Gene41383

MapMan bin: Protein biosynthesis > ribosome biogenesis > small ribosomal subunit (SSU)
Identifier: 17.1.3
Parent bin: Protein biosynthesis > ribosome biogenesis
Child terms with annotated genes: Protein biosynthesis > ribosome biogenesis > small ribosomal subunit (SSU) > SSU proteome (163); Protein biosynthesis > ribosome biogenesis > small ribosomal subunit (SSU) > SSU processome (72)
